Organism: Rhodococcus (subgen. Prescottella) agglutinans. Proteins placed by automatic annotation (unreviewed entries).

Sub-pathway: NH(3) and pyruvate from L-alanine
Step 1 of 1: alanine dehydrogenase (EC 1.4.1.1). Genes: ald (EGT67_02080, A0A3S3BHE5)
  L-alanine + NAD(+) + H2O = pyruvate + NH4(+) + NADH + H(+) [RHEA:18405]

Pathway: L-alanine degradation via dehydrogenase pathway (amino-acid degradation) in Rhodococcus (subgen. Prescottella) agglutinans.
